# C.cajan_34992 targets

Organism: Cajanus cajan
Source: PlantRegMap
Method: promoter motif matches that lie in conserved elements or pass the FunTFBS conservation filter

Targets with a functional binding site (FunTFBS) (9):
C.cajan_33621, C.cajan_13339, C.cajan_26922, C.cajan_34035, C.cajan_05893, C.cajan_10245, C.cajan_13803, C.cajan_09442, C.cajan_22899

Targets with a motif in a conserved element (34):
C.cajan_28986, C.cajan_07324, C.cajan_12247, C.cajan_05599, C.cajan_30070, C.cajan_15678, C.cajan_09147, C.cajan_25710, C.cajan_45186, C.cajan_24231, C.cajan_03110, C.cajan_02969, C.cajan_02970, C.cajan_28970, C.cajan_04764, C.cajan_24280, C.cajan_04024, C.cajan_24051, C.cajan_37910, C.cajan_15443, C.cajan_25591, C.cajan_44106, C.cajan_34420, C.cajan_12348, C.cajan_24087,
C.cajan_02639, C.cajan_07612, C.cajan_25670, C.cajan_38878, C.cajan_42717, C.cajan_05681, C.cajan_35660, C.cajan_07027, C.cajan_07167
